Organism: TM7 phylum oral taxon 349 PM007, genome GCA_018127705.1 (Other_Bacteria); 4 of 16 orthologous groups of one pathway present.

- RsmA, 16S rRNA A1518 and A1519 N6-dimethyltransferase RsmA/KsgA/DIM1 (COG0030; EC 2.1.1.182): J5A52_01675 (QUB37790.1, 259 aa), J5A52_03455 (QUB37179.1, 242 aa)
- RsmD, 16S rRNA G966 N2-methylase RsmD (COG0742; EC 2.1.1.171): J5A52_02745 (QUB37053.1, 184 aa)
- RmsH, 16S rRNA C1402 N4-methylase RsmH (COG0275; EC 2.1.1.199): J5A52_03940 (QUB37270.1, 300 aa)
- RsuA, 16S rRNA U516 or 23S rRNA U2605 pseudouridylate synthase RsuA (COG1187; EC 5.4.99.19): J5A52_03705 (QUB37225.1, 234 aa)
Not found in this genome: RsmB (COG0144), RsmC (COG2813), RsmE (COG1385), RsmG (COG0357), RsmI (COG0313), RimM (COG0806), IMP4 (COG2136), Nop10 (COG2260), YbeY (COG0319), Tsr3 (COG2042), GAR1 (COG3277), RlmE (COG0293)

Pathway or system: 16S rRNA modification.
